Vesicle trafficking > post-Golgi trafficking > clathrin coated vesicle (CCV) machinery > AP-5 cargo adaptor complex
Carpinus fangiana, MapMan bin assignment (PLAZA 5.0)

Identifier: 22.3.1.6
Parent bin: Vesicle trafficking > post-Golgi trafficking > clathrin coated vesicle (CCV) machinery
Child terms with annotated genes: Vesicle trafficking > post-Golgi trafficking > clathrin coated vesicle (CCV) machinery > AP-5 cargo adaptor complex > large subunit zeta (AP5Z) (1); Vesicle trafficking > post-Golgi trafficking > clathrin coated vesicle (CCV) machinery > AP-5 cargo adaptor complex > large subunit beta (AP5B) (1); Vesicle trafficking > post-Golgi trafficking > clathrin coated vesicle (CCV) machinery > AP-5 cargo adaptor complex > medium subunit mu (AP5M) (1)

Vesicle trafficking > post-Golgi trafficking > clathrin coated vesicle (CCV) machinery > AP-5 cargo adaptor complex > large subunit zeta (AP5Z) (1):
Cfa020397

Vesicle trafficking > post-Golgi trafficking > clathrin coated vesicle (CCV) machinery > AP-5 cargo adaptor complex > large subunit beta (AP5B) (1):
Cfa008718

Vesicle trafficking > post-Golgi trafficking > clathrin coated vesicle (CCV) machinery > AP-5 cargo adaptor complex > medium subunit mu (AP5M) (1):
- Cfa015544
